Porphyrin metabolism - Dietzia cinnamea
KEGG pathway dcd00860
Organism: Dietzia cinnamea (Prokaryotes > Bacteria > Actinomycetota > Dietzia)
Genes are placed on KEGG's reference pathway by orthology. The organism may not use every step.
Only part of this genome's gene assignments is listed here.
Class: Metabolism > Metabolism of cofactors and vitamins

## Heme biosynthesis, plants and bacteria, glutamate => heme (module M00121, partly present)
1) L-Glutamate => L-Glutamyl-tRNA(Glu). tRNA(Glu) + L-Glutamate + ATP <=> L-Glutamyl-tRNA(Glu) + Diphosphate + AMP (R05578, EC 6.1.1.17). Catalysed by glutamyl-tRNA synthetase: gluQRS (VYL96_01890), gltX (VYL96_09230).
2) L-Glutamyl-tRNA(Glu) => (S)-4-Amino-5-oxopentanoate. Reaction R04109.
3) (S)-4-Amino-5-oxopentanoate => 5-Aminolevulinate. 5-Aminolevulinate <=> (S)-4-Amino-5-oxopentanoate (R02272, EC 5.4.3.8). Catalysed by glutamate-1-semialdehyde 2,1-aminomutase: hemL (VYL96_13270).
4) 5-Aminolevulinate => Porphobilinogen. 2 5-Aminolevulinate <=> Porphobilinogen + 2 H2O (R00036, EC 4.2.1.24). Catalysed by porphobilinogen synthase: hemB (VYL96_13295).
5) Porphobilinogen => Hydroxymethylbilane. 4 Porphobilinogen + H2O <=> Hydroxymethylbilane + 4 Ammonia (R00084, EC 2.5.1.61). Catalysed by hydroxymethylbilane synthase: hemC (VYL96_13305).
6) Hydroxymethylbilane => Uroporphyrinogen III. Reaction R03165.
7) Uroporphyrinogen III => Coproporphyrinogen III. Uroporphyrinogen III <=> Coproporphyrinogen III + 4 CO2 (R03197, EC 4.1.1.37). Catalysed by uroporphyrinogen decarboxylase: hemE (VYL96_08560).
8) Coproporphyrinogen III => Protoporphyrinogen IX. Reaction R03220 or R06895.
9) Protoporphyrinogen IX => Protoporphyrin. Protoporphyrinogen IX + 3 Oxygen <=> Protoporphyrin + 3 Hydrogen peroxide (R03222, EC 1.3.3.4). Catalysed by protoporphyrinogen/coproporphyrinogen III oxidase: hemG (VYL96_08555).
10) Protoporphyrin => Heme. Reaction R00310.

## Heme biosynthesis, bacteria, glutamyl-tRNA => coproporphyrin III => heme (module M00926, partly present)
1) L-Glutamyl-tRNA(Glu) => (S)-4-Amino-5-oxopentanoate. Reaction R04109.
2) (S)-4-Amino-5-oxopentanoate => 5-Aminolevulinate. Reaction R02272 (hemL), as in step 3 of module M00121.
3) 5-Aminolevulinate => Porphobilinogen. Reaction R00036 (hemB), as in step 4 of module M00121.
4) Porphobilinogen => Hydroxymethylbilane. Reaction R00084 (hemC), as in step 5 of module M00121.
5) Hydroxymethylbilane => Uroporphyrinogen III. Reaction R03165.
6) Uroporphyrinogen III => Coproporphyrinogen III. Reaction R03197 (hemE), as in step 7 of module M00121.
7) Coproporphyrinogen III => Coproporphyrin III. Coproporphyrinogen III + 3 Oxygen <=> Coproporphyrin III + 3 Hydrogen peroxide (R04178, EC 1.3.3.15). Catalysed by protoporphyrinogen/coproporphyrinogen III oxidase: hemG.
8) Coproporphyrin III => Fe-coproporphyrin III. Reaction R11329.
9) Fe-coproporphyrin III => Heme. Fe-coproporphyrin III + 2 Hydrogen peroxide <=> Heme + 2 CO2 + 4 H2O (R11522, EC 1.3.98.5). Catalysed by hydrogen peroxide-dependent heme synthase: hemQ (VYL96_08550).

## Further reactions
- Cobalt-dihydro-precorrin 6 => Cobalt-precorrin 7. Cobalt-dihydro-precorrin 6 + S-Adenosyl-L-methionine <=> Cobalt-precorrin 7 + S-Adenosyl-L-homocysteine + CO2 (R07774, EC 2.1.1.196). Catalysed by precorrin-6B C5,15-methyltransferase / cobalt-precorrin-6B C5,C15-methyltransferase: cbiE (VYL96_16080).
- Cobalt-precorrin 7 => Cobalt-precorrin 8. Cobalt-precorrin 7 + S-Adenosyl-L-methionine <=> Cobalt-precorrin 8 + S-Adenosyl-L-homocysteine (R07775, EC 2.1.1.289). Catalysed by precorrin-6B C5,15-methyltransferase / cobalt-precorrin-6B C5,C15-methyltransferase: cbiE.
- Cobalt-precorrin 8 <=> Cobyrinate (R05814, EC 5.4.99.60). Catalysed by precorrin-8X/cobalt-precorrin-8 methylmutase: VYL96_15895.
- Precorrin 5 => Precorrin 6X. Precorrin 6X + Acetate + S-Adenosyl-L-homocysteine <=> Precorrin 5 + S-Adenosyl-L-methionine + H2O (R05219, EC 2.1.1.152). Catalysed by precorrin-6A synthase: cobF (VYL96_15875).
- Precorrin 6Y => Precorrin 8X. 2 S-Adenosyl-L-methionine + Precorrin 6Y <=> 2 S-Adenosyl-L-homocysteine + Precorrin 8X + CO2 (R05149, EC 2.1.1.132). Catalysed by precorrin-6B C5,15-methyltransferase / cobalt-precorrin-6B C5,C15-methyltransferase: cbiE.
- Precorrin 8X <=> Hydrogenobyrinate (R05177, EC 5.4.99.61). Catalysed by precorrin-8X/cobalt-precorrin-8 methylmutase: VYL96_15895.
- Hydrogenobyrinate a,c diamide => Cob(II)yrinate a,c diamide. Hydrogenobyrinate a,c diamide + Cobalt ion + ATP + H2O <=> Cob(II)yrinate a,c diamide + Orthophosphate + ADP + H+ (R05227, EC 6.6.1.2). Catalysed by cobaltochelatase CobN: cobN (VYL96_15880).
- Cob(II)yrinate a,c diamide => Adenosyl cobyrinate a,c diamide. 2 ATP + 2 Cob(II)yrinate a,c diamide + [Reduced NADPH---hemoprotein reductase] <=> 2 Triphosphate + 2 Adenosyl cobyrinate a,c diamide + [Oxidized NADPH---hemoprotein reductase] (R12184, EC 2.5.1.17). Catalysed by cob(I)alamin adenosyltransferase: cobO (VYL96_16090).
- Dimethylbenzimidazole => N1-(5-Phospho-alpha-D-ribosyl)-5,6-dimethylbenzimidazole. Nicotinate D-ribonucleotide + Dimethylbenzimidazole <=> Nicotinate + N1-(5-Phospho-alpha-D-ribosyl)-5,6-dimethylbenzimidazole + H+ (R04148, EC 2.4.2.21). Catalysed by nicotinate-nucleotide--dimethylbenzimidazole phosphoribosyltransferase: cobT (VYL96_06055).
- Cob(I)yrinate a,c diamide => Adenosyl cobyrinate a,c diamide. Cob(I)yrinate a,c diamide + ATP <=> Adenosyl cobyrinate a,c diamide + Triphosphate (R05220, EC 2.5.1.17). Catalysed by cob(I)alamin adenosyltransferase: cobO.
- Uroporphyrinogen I => Coproporphyrinogen I. Uroporphyrinogen I <=> Coproporphyrinogen I + 4 CO2 (R04972, EC 4.1.1.37). Catalysed by uroporphyrinogen decarboxylase: hemE.
- Cob(I)alamin => Cobamide coenzyme. ATP + Cob(I)alamin <=> Triphosphate + Cobamide coenzyme (R01492, EC 2.5.1.17). Catalysed by cob(I)alamin adenosyltransferase: cobO.
- Cobinamide => Adenosyl cobinamide. ATP + Cobinamide <=> Triphosphate + Adenosyl cobinamide (R07268, EC 2.5.1.17). Catalysed by cob(I)alamin adenosyltransferase: cobO.
